Lelliottia_amnigena_S16_bc16_testmultiplegenomes (TheMEMOLab/SalmonMicrobialGenomeAtlas_SMGA): Arginine and proline metabolism
Organism: Lelliottia amnigena
28 reactions and 39 genes.
The model file names no subsystems; reactions are grouped by the subsystem or pathway that their identifiers have in BiGG, VMH, KEGG or MetaCyc, so a group may be only a fragment of its pathway.

1. urea 1 carboxylate amidohydrolase, EC 3.5.1.54
   H2O + 3 H+ + Allophanate → 2 CO2 + 2 Ammonium  (cytosol)
   Genes: Lelliottia_amnigena_S16_bc16__testmultiplegenomes.RAST.CDS.1105 and Lelliottia_amnigena_S16_bc16__testmultiplegenomes.RAST.CDS.1106

2. L Arginine iminohydrolase, EC 3.5.3.6
   H2O + L-Arginine → Ammonium + L-Citrulline  (cytosol)
   Genes: Lelliottia_amnigena_S16_bc16__testmultiplegenomes.RAST.CDS.1884

3. N acetyl L citrulline amidohydrolase, EC 3.5.1.16
   H2O + Naccitr_L ⇌ Acetate + L-Citrulline  (cytosol)
   Genes: Lelliottia_amnigena_S16_bc16__testmultiplegenomes.RAST.CDS.2538 or Lelliottia_amnigena_S16_bc16__testmultiplegenomes.RAST.CDS.2539

4. N2 Acetyl L ornithine amidohydrolase, EC 3.5.1.14, 3.5.1.16
   H2O + N2-Acetyl-L-ornithine ⇌ Acetate + Ornithine  (cytosol)
   Genes: Lelliottia_amnigena_S16_bc16__testmultiplegenomes.RAST.CDS.2539 or Lelliottia_amnigena_S16_bc16__testmultiplegenomes.RAST.CDS.2538

5. L ornithine carboxy lyase putrescine forming, EC 4.1.1.17
   H+ + Ornithine → CO2 + Putrescine  (cytosol)
   Genes: Lelliottia_amnigena_S16_bc16__testmultiplegenomes.RAST.CDS.1118 or Lelliottia_amnigena_S16_bc16__testmultiplegenomes.RAST.CDS.3260

6. putrescine 2 oxoglutarate aminotransferase, EC 2.6.1.29, 2.6.1.82
   2-Oxoglutarate + Putrescine ⇌ L-Glutamate + 4-Aminobutanal  (cytosol)
   Genes: Lelliottia_amnigena_S16_bc16__testmultiplegenomes.RAST.CDS.3105

7. 4 aminobutanal NAD plus 1 oxidoreductase, EC 1.2.1.-, 1.2.1.19, 1.2.1.3
   H2O + NAD+ + 4-Aminobutanal → 2 H+ + NADH + 4-Aminobutanoate  (cytosol)
   Genes: Lelliottia_amnigena_S16_bc16__testmultiplegenomes.RAST.CDS.4788 or Lelliottia_amnigena_S16_bc16__testmultiplegenomes.RAST.CDS.4787

8. ATP L glutamate 5 phosphotransferase, EC 2.7.2.11
   ATP + L-Glutamate → ADP + L-Glutamate 5-phosphate  (cytosol)
   Genes: Lelliottia_amnigena_S16_bc16__testmultiplegenomes.RAST.CDS.1531

9. L glutamate 5 semialdehyde NADP plus 5 oxidoreductase phosphorylating, EC 1.2.1.41
   H+ + NADPH + L-Glutamate 5-phosphate → Phosphate + NADP+ + L-Glutamate 5-semialdehyde  (cytosol)
   Genes: Lelliottia_amnigena_S16_bc16__testmultiplegenomes.RAST.CDS.1530

10. L Glutamate 5 semialdehyde NAD plus oxidoreductase, EC 1.2.1.88, 1.5.1.12
   H2O + NAD+ + L-Glutamate 5-semialdehyde → 2 H+ + NADH + L-Glutamate  (cytosol)
   Genes: Lelliottia_amnigena_S16_bc16__testmultiplegenomes.RAST.CDS.750

11. acetyl CoA L glutamate N acetyltransferase, EC 2.3.1.1
   L-Glutamate + Acetyl-CoA → H+ + CoA + N-Acetyl-L-glutamate  (cytosol)
   Genes: Lelliottia_amnigena_S16_bc16__testmultiplegenomes.RAST.CDS.3397 or (Lelliottia_amnigena_S16_bc16__testmultiplegenomes.RAST.CDS.3374 or Lelliottia_amnigena_S16_bc16__testmultiplegenomes.RAST.CDS.4060 or Lelliottia_amnigena_S16_bc16__testmultiplegenomes.RAST.CDS.2670 or Lelliottia_amnigena_S16_bc16__testmultiplegenomes.RAST.CDS.4046 or Lelliottia_amnigena_S16_bc16__testmultiplegenomes.RAST.CDS.42 or Lelliottia_amnigena_S16_bc16__testmultiplegenomes.RAST.CDS.38 or Lelliottia_amnigena_S16_bc16__testmultiplegenomes.RAST.CDS.4835)

12. ATP N acetyl L glutamate 5 phosphotransferase, EC 2.7.2.8
   ATP + N-Acetyl-L-glutamate ⇌ ADP + N-Acetyl-L-glutamyl 5-phosphate  (cytosol)
   Genes: Lelliottia_amnigena_S16_bc16__testmultiplegenomes.RAST.CDS.2541

13. N acetyl L glutamate 5 semialdehyde NADP plus 5 oxidoreductase phosphrylating, EC 1.2.1.38
   H+ + NADPH + N-Acetyl-L-glutamyl 5-phosphate → Phosphate + NADP+ + N-Acetyl-L-glutamate 5-semialdehyde  (cytosol)
   Genes: Lelliottia_amnigena_S16_bc16__testmultiplegenomes.RAST.CDS.2540

14. N2 Acetyl L ornithine 2 oxoglutarate aminotransferase, EC 2.6.1.11
   2-Oxoglutarate + N2-Acetyl-L-ornithine ⇌ L-Glutamate + N-Acetyl-L-glutamate 5-semialdehyde  (cytosol)
   Genes: Lelliottia_amnigena_S16_bc16__testmultiplegenomes.RAST.CDS.2816

15. N succinyl L glutamate amidohydrolase, EC 3.5.1.96
   H2O + N2-Succinyl-L-glutamate ⇌ L-Glutamate + Succinate  (cytosol)
   Genes: Lelliottia_amnigena_S16_bc16__testmultiplegenomes.RAST.CDS.554

16. N2 succinyl L ornithine 2 oxoglutarate 5 aminotransferase, EC 2.6.1.13, 2.6.1.81
   2-Oxoglutarate + N2-Succinyl-L-ornithine ⇌ L-Glutamate + N2-Succinyl-L-glutamate 5-semialdehyde  (cytosol)
   Genes: Lelliottia_amnigena_S16_bc16__testmultiplegenomes.RAST.CDS.559 or Lelliottia_amnigena_S16_bc16__testmultiplegenomes.RAST.CDS.558

17. N succinyl L glutamate 5 semialdehyde NAD plus oxidoreductase, EC 1.2.1.-, 1.2.1.71
   H2O + NAD+ + N2-Succinyl-L-glutamate 5-semialdehyde → 2 H+ + NADH + N2-Succinyl-L-glutamate  (cytosol)
   Genes: Lelliottia_amnigena_S16_bc16__testmultiplegenomes.RAST.CDS.556

18. R03314
   L-Glutamate 5-semialdehyde → H2O + H+ + 1-Pyrroline-5-carboxylate  (cytosol)
   Genes: unknown gene

19. L Proline NAD plus 5 oxidoreductase, EC 1.5.1.2
   NAD+ + L-Proline ⇌ 2 H+ + NADH + 1-Pyrroline-5-carboxylate  (cytosol)
   Genes: Lelliottia_amnigena_S16_bc16__testmultiplegenomes.RAST.CDS.1489

20. L Proline NADP plus 5 oxidoreductase, EC 1.5.1.2
   NADP+ + L-Proline ⇌ 2 H+ + NADPH + 1-Pyrroline-5-carboxylate  (cytosol)
   Genes: Lelliottia_amnigena_S16_bc16__testmultiplegenomes.RAST.CDS.1489

21. Proline dehydrogenase, EC 1.5.99.8
   FAD + L-Proline ⇌ FADH2 + 1-Pyrroline-5-carboxylate  (cytosol)
   Genes: Lelliottia_amnigena_S16_bc16__testmultiplegenomes.RAST.CDS.750

22. Carbamoyl phosphate L ornithine carbamoyltransferase, EC 2.1.3.3
   Carbamoyl phosphate + Ornithine → H+ + Phosphate + L-Citrulline  (cytosol)
   Genes: Lelliottia_amnigena_S16_bc16__testmultiplegenomes.RAST.CDS.1886 or Lelliottia_amnigena_S16_bc16__testmultiplegenomes.RAST.CDS.1882

23. L arginine carboxy lyase agmatine forming, EC 4.1.1.19
   H+ + L-Arginine → CO2 + Agmatine  (cytosol)
   Genes: Lelliottia_amnigena_S16_bc16__testmultiplegenomes.RAST.CDS.3301

24. Agmatine amidinohydrolase, EC 3.5.3.11
   H2O + Agmatine → Urea + Putrescine  (cytosol)
   Genes: Lelliottia_amnigena_S16_bc16__testmultiplegenomes.RAST.CDS.3302

25. succinyl CoA L arginine N2 succinyltransferase, EC 2.3.1.109
   Succinyl-CoA + L-Arginine → H+ + CoA + N2-Succinyl-L-arginine  (cytosol)
   Genes: Lelliottia_amnigena_S16_bc16__testmultiplegenomes.RAST.CDS.557

26. N2 succinyl L arginine iminohydrolase decarboxylating, EC 2.6.1.69, 3.5.3.23
   2 H2O + 2 H+ + N2-Succinyl-L-arginine → CO2 + 2 Ammonium + N2-Succinyl-L-ornithine  (cytosol)
   Genes: Lelliottia_amnigena_S16_bc16__testmultiplegenomes.RAST.CDS.555

27. Creatinine iminohydrolase, EC 3.5.4.1, 3.5.4.21
   H2O + H+ + Creatinine ⇌ Ammonium + methhydntn  (cytosol)
   Genes: Lelliottia_amnigena_S16_bc16__testmultiplegenomes.RAST.CDS.2809

28. 4 Guanidinobutanamide amidohydrolase, EC 3.5.1.4
   H2O + 4 Guanidinobutanamide → Ammonium + 4gubut  (cytosol)
   Genes: Lelliottia_amnigena_S16_bc16__testmultiplegenomes.RAST.CDS.1169 or Lelliottia_amnigena_S16_bc16__testmultiplegenomes.RAST.CDS.1170 or Lelliottia_amnigena_S16_bc16__testmultiplegenomes.RAST.CDS.1546

Genes: Lelliottia_amnigena_S16_bc16__testmultiplegenomes.RAST.CDS.1105, Lelliottia_amnigena_S16_bc16__testmultiplegenomes.RAST.CDS.1106, Lelliottia_amnigena_S16_bc16__testmultiplegenomes.RAST.CDS.1531, Lelliottia_amnigena_S16_bc16__testmultiplegenomes.RAST.CDS.750, Lelliottia_amnigena_S16_bc16__testmultiplegenomes.RAST.CDS.3397, Lelliottia_amnigena_S16_bc16__testmultiplegenomes.RAST.CDS.3374, Lelliottia_amnigena_S16_bc16__testmultiplegenomes.RAST.CDS.4060, Lelliottia_amnigena_S16_bc16__testmultiplegenomes.RAST.CDS.2670, Lelliottia_amnigena_S16_bc16__testmultiplegenomes.RAST.CDS.4046, Lelliottia_amnigena_S16_bc16__testmultiplegenomes.RAST.CDS.42, Lelliottia_amnigena_S16_bc16__testmultiplegenomes.RAST.CDS.38, Lelliottia_amnigena_S16_bc16__testmultiplegenomes.RAST.CDS.4835, Lelliottia_amnigena_S16_bc16__testmultiplegenomes.RAST.CDS.554, Lelliottia_amnigena_S16_bc16__testmultiplegenomes.RAST.CDS.1884, Lelliottia_amnigena_S16_bc16__testmultiplegenomes.RAST.CDS.3301, Lelliottia_amnigena_S16_bc16__testmultiplegenomes.RAST.CDS.2539, Lelliottia_amnigena_S16_bc16__testmultiplegenomes.RAST.CDS.2538, Lelliottia_amnigena_S16_bc16__testmultiplegenomes.RAST.CDS.1118, Lelliottia_amnigena_S16_bc16__testmultiplegenomes.RAST.CDS.3260, Lelliottia_amnigena_S16_bc16__testmultiplegenomes.RAST.CDS.557, Lelliottia_amnigena_S16_bc16__testmultiplegenomes.RAST.CDS.3105, Lelliottia_amnigena_S16_bc16__testmultiplegenomes.RAST.CDS.3302, Lelliottia_amnigena_S16_bc16__testmultiplegenomes.RAST.CDS.1489, Lelliottia_amnigena_S16_bc16__testmultiplegenomes.RAST.CDS.1886, Lelliottia_amnigena_S16_bc16__testmultiplegenomes.RAST.CDS.1882, Lelliottia_amnigena_S16_bc16__testmultiplegenomes.RAST.CDS.2816, Lelliottia_amnigena_S16_bc16__testmultiplegenomes.RAST.CDS.4788, Lelliottia_amnigena_S16_bc16__testmultiplegenomes.RAST.CDS.4787, Lelliottia_amnigena_S16_bc16__testmultiplegenomes.RAST.CDS.2541, Lelliottia_amnigena_S16_bc16__testmultiplegenomes.RAST.CDS.2809, Lelliottia_amnigena_S16_bc16__testmultiplegenomes.RAST.CDS.1169, Lelliottia_amnigena_S16_bc16__testmultiplegenomes.RAST.CDS.1170, Lelliottia_amnigena_S16_bc16__testmultiplegenomes.RAST.CDS.1546, Lelliottia_amnigena_S16_bc16__testmultiplegenomes.RAST.CDS.1530, Lelliottia_amnigena_S16_bc16__testmultiplegenomes.RAST.CDS.2540, Lelliottia_amnigena_S16_bc16__testmultiplegenomes.RAST.CDS.555, Lelliottia_amnigena_S16_bc16__testmultiplegenomes.RAST.CDS.559, Lelliottia_amnigena_S16_bc16__testmultiplegenomes.RAST.CDS.558, Lelliottia_amnigena_S16_bc16__testmultiplegenomes.RAST.CDS.556